AGORA2 Streptococcus agalactiae ERR2221321: Alanine and aspartate metabolism
Organism: Streptococcus agalactiae ERR2221321
7 reactions and 6 genes.

1. Alanine Racemase (ALAR), EC 5.1.1.1
   L-alanine <-> D-alanine  (cytosol)
   Genes: ERR2221321.contigs.RAST.CDS.1418
   Rhea 20252; KEGG R00401; MetaNetX MNXR95693

2. D-alanine--D-alanine ligase (EC 6.3.2.4) (ALAALA)
   2 D-alanine + ATP -> ADP + D-Alanyl-D-alanine + H+ + phosphate  (cytosol)
   MetaNetX MNXR614

3. Argininosuccinate Lyase (ARGSL), EC 4.3.2.1
   N(omega)-(L-Arginino)succinate <-> L-arginine + Fumarate  (cytosol)
   Genes: ERR2221321.contigs.RAST.CDS.706
   Rhea 24023; KEGG R01086; MetaNetX MNXR95948

4. Argininosuccinate Synthase (ARGSS), EC 6.3.4.5
   L-aspartate + ATP + L-citrulline -> AMP + N(omega)-(L-Arginino)succinate + H+ + Diphosphate  (cytosol)
   Genes: ERR2221321.contigs.RAST.CDS.705
   Rhea 10935; KEGG R01954; MetaNetX MNXR95949

5. asparagine synthetase (ASNS2), EC 6.3.1.1
   L-aspartate + ATP + Ammonium -> AMP + L-asparagine + H+ + Diphosphate  (cytosol)
   Genes: ERR2221321.contigs.RAST.CDS.1140
   MetaNetX MNXR81756

6. L-Asparagine Amidohydrolase / Cyanoamino Acid Metabolism / Nitrogen Metabolism Ec:3.5.1.1 Ec:3.5.1.38 (r0127)
   L-asparagine + H2O -> L-aspartate + Ammonium  (cytosol)
   Genes: ERR2221321.contigs.RAST.CDS.1423
   MetaNetX MNXR81754

7. Aspartate Transaminase (ASPTA), EC 2.6.1.1
   2-Oxoglutarate + L-aspartate <-> L-glutamate + Oxaloacetate  (cytosol)
   Genes: ERR2221321.contigs.RAST.CDS.1065
   Rhea 21827; KEGG R00355; MetaNetX MNXR96079